Vesicle trafficking > post-Golgi trafficking > vesicle tethering > TRAPP-II complex-specific components > component TRS130/CLUB
Oryza sativa ssp. indica, MapMan bin assignment (PLAZA 5.0)

Identifier: 22.3.4.6.2
Parent bin: Vesicle trafficking > post-Golgi trafficking > vesicle tethering > TRAPP-II complex-specific components

Genes assigned to this bin (1):
- OsR498G1221858600.01
